Heme biosynthesis in Candidatus Roizmanbacteria bacterium

Genome GCA_016700135.1 (Other_Bacteria); 4 of 14 orthologous groups present.

- GlnS, Glutamyl-tRNA synthetase (COG0008; EC 6.1.1.17): IPM65_01460 (QQS44247.1, 465 aa)
  tRNA(Glu) + L-glutamate + ATP = L-glutamyl-tRNA(Glu) + AMP + diphosphate
- HemN, Coproporphyrinogen III oxidase, SAM-dependent (COG0635; EC 1.3.98.3): IPM65_07170 (QQS43884.1, 473 aa)
  coproporphyrinogen III + 2 S-adenosyl-L-methionine = protoporphyrinogen IX + 2 5'-deoxyadenosine + 2 L-methionine + 2 CO2
- FldA, Protoporphyrinogen IX dehydrogenase (menaquionone) (COG0716; EC 1.3.5.3): IPM65_00795 (QQS44130.1, 150 aa), IPM65_02670 (QQS44476.1, 150 aa)
  protoporphyrinogen IX + 3 a quinone = protoporphyrin IX + 3 a quinol
- HemY, Protoporphyrinogen IX oxidase (COG1232; EC 1.3.3.4): IPM65_01630 (QQS44279.1, 427 aa)
  protoporphyrinogen IX + 3 O2 = protoporphyrin IX + 3 H2O2
Not found in this genome: HemA (COG0373), HemL (COG0001), HemB (COG0113), HemC (COG0181), HemD (COG1587), HemE (COG0407), HemF (COG0408), HemJ (COG1981), HemH (COG0276), CysG2 (COG1648)
